# Biosynthesis of various plant secondary metabolites - Protaetiibacter larvae
KEGG pathway lyk00999
Organism: Protaetiibacter larvae (Prokaryotes > Bacteria > Actinomycetota > Protaetiibacter)
Genes are placed on KEGG's reference pathway by orthology. The organism may not use every step.
Class: Metabolism > Biosynthesis of other secondary metabolites

[Reactions]
- L-Methionine => S-Adenosyl-L-methionine. Orthophosphate + Diphosphate + S-Adenosyl-L-methionine <=> ATP + L-Methionine + H2O (R00177, EC 2.5.1.6). Catalysed by S-adenosylmethionine synthetase: FLP23_08910.
- cis-beta-D-Glucosyl-2-hydroxycinnamate => cis-2-Hydroxycinnamate. cis-beta-D-Glucosyl-2-hydroxycinnamate + H2O <=> cis-2-Hydroxycinnamate + D-Glucose (R04998, EC 3.2.1.21). Catalysed by beta-glucosidase: FLP23_06890, FLP23_10505; beta-glucosidase: FLP23_01055, FLP23_02305, FLP23_10475.
